Protein homeostasis > ubiquitin-proteasome system > ubiquitin-fold protein conjugation > ubiquitin conjugation (ubiquitylation) > ubiquitin-ligase E3 activities > RING-domain E3 ligase activities > E3 ubiquitin ligase (SINA)
Vaccinium macrocarpon, MapMan bin assignment (PLAZA 5.0)

Identifier: 19.2.2.1.4.3.5
Parent bin: Protein homeostasis > ubiquitin-proteasome system > ubiquitin-fold protein conjugation > ubiquitin conjugation (ubiquitylation) > ubiquitin-ligase E3 activities > RING-domain E3 ligase activities

Genes assigned to this bin (13):
- vmacro04252
- vmacro05497
- vmacro05499
- vmacro05500
- vmacro07890
- vmacro10121
- vmacro12675
- vmacro13164
- vmacro13745
- vmacro18054
- vmacro18059
- vmacro22635
- vmacro22864
